L-lysine biosynthesis via DAP pathway in Eggerthella guodeyinii

Class: Amino-acid biosynthesis. Proteins placed by automatic annotation (unreviewed entries).

Sub-pathway: (S)-tetrahydrodipicolinate from L-aspartate
Step 1 of 4: aspartate kinase (EC 2.7.2.4). Genes: GJG86_06060 (A0A6N7RL46)
  L-aspartate + ATP = 4-phospho-L-aspartate + ADP [RHEA:23776]
Step 2 of 4: aspartate-semialdehyde dehydrogenase (EC 1.2.1.11). Genes: asd (GJG86_06065, A0A6N7RLP9)
  L-aspartate 4-semialdehyde + phosphate + NADP(+) = 4-phospho-L-aspartate + NADPH + H(+) [RHEA:24284]
Step 3 of 4: 4-hydroxy-tetrahydrodipicolinate synthase (EC 4.3.3.7). Genes: dapA (GJG86_00475, A0A6N7RIC1)
  L-aspartate 4-semialdehyde + pyruvate = (2S,4S)-4-hydroxy-2,3,4,5-tetrahydrodipicolinate + H2O + H(+) [RHEA:34171]
Step 4 of 4: 4-hydroxy-tetrahydrodipicolinate reductase (EC 1.17.1.8). Genes: dapB (GJG86_00470, A0A6N7RJQ5), dapB (GJG86_09375, A0A6N7RPK2)
  (S)-2,3,4,5-tetrahydrodipicolinate + NAD(+) + H2O = (2S,4S)-4-hydroxy-2,3,4,5-tetrahydrodipicolinate + NADH + H(+) [RHEA:35323]
  (S)-2,3,4,5-tetrahydrodipicolinate + NADP(+) + H2O = (2S,4S)-4-hydroxy-2,3,4,5-tetrahydrodipicolinate + NADPH + H(+) [RHEA:35331]

Sub-pathway: DL-2,6-diaminopimelate from (S)-tetrahydrodipicolinate
Step 1 of 1: diaminopimelate dehydrogenase (EC 1.4.1.16). Genes: GJG86_10355 (A0A6N7RNH5)
  meso-2,6-diaminopimelate + NADP(+) + H2O = (S)-2-amino-6-oxoheptanedioate + NH4(+) + NADPH + H(+) [RHEA:13561]

Sub-pathway: DL-2,6-diaminopimelate from LL-2,6-diaminopimelate
Step 1 of 1: diaminopimelate epimerase (EC 5.1.1.7). Genes: dapF (GJG86_11105, A0A6N7RQT3)
  (2S,6S)-2,6-diaminopimelate = meso-2,6-diaminopimelate [RHEA:15393]

Sub-pathway: L-lysine from DL-2,6-diaminopimelate
Step 1 of 1: diaminopimelate decarboxylase (EC 4.1.1.20). Genes: lysA (GJG86_08510, A0A6N7RMJ3)
  meso-2,6-diaminopimelate + H(+) = L-lysine + CO2 [RHEA:15101]
